A KEGG organism pathway
Organism: Mycobacterium novum (Prokaryotes > Bacteria > Actinomycetota > Mycobacterium)
The steps and any description are KEGG's general ones. This genome's genes are matched to them by orthology.
Only part of this genome's gene assignments is listed here.

## Reaction sequence 1 (genes listed for only part of it)
Step 1: D-Glucose 1-phosphate => UDP-glucose. UTP + D-Glucose 1-phosphate <=> Diphosphate + UDP-glucose (R00289, EC 2.7.7.9). Catalysed by UTP--glucose-1-phosphate uridylyltransferase: galU (MNVM_09010).
Step 2: UDP-glucose => Amylose. UDP-glucose + Amylose <=> UDP + Amylose (R00292, EC 2.4.1.11). Catalysed by glycogen synthase: MNVM_32960.
Step 3: From the substrate of step 1: D-Glucose 1-phosphate => ADP-glucose. ATP + D-Glucose 1-phosphate <=> Diphosphate + ADP-glucose (R00948, EC 2.7.7.27). Catalysed by glucose-1-phosphate adenylyltransferase: glgC (MNVM_06450).
Step 4: ADP-glucose => Amylose. Reaction R02421.
Step 5: Amylose <=> Starch (R02110, EC 2.4.1.18). Catalysed by 1,4-alpha-glucan branching enzyme: MNVM_05280, glgB (MNVM_23340); 1,4-alpha-glucan branching enzyme: MNVM_32970.

## Reaction sequence 2 (genes listed for only part of it)
Step 1: D-Glucose 1-phosphate => ADP-glucose. Reaction R00948 (glgC), as in step 3 of reaction sequence 1.
Step 2: ADP-glucose => Amylose. Reaction R02421.
Step 3: Amylose => Starch. Reaction R02110 (MNVM_05280, glgB, MNVM_32970), as in step 5 of reaction sequence 1.
Step 4: Starch => Maltodextrin. Starch + n H2O <=> (n+1) Maltodextrin (R11261, EC 3.2.1.68). Catalysed by isoamylase: glgX_1 (MNVM_23380), glgX_2 (MNVM_38850).
Step 5: Maltodextrin <=> 1-alpha-D-[(1->4)-alpha-D-Glucosyl](n-1)-alpha-D-glucopyranoside (R01824, EC 5.4.99.15). Catalysed by (1->4)-alpha-D-glucan 1-alpha-D-glucosylmutase: treY (MNVM_23390).
Step 6: 1-alpha-D-[(1->4)-alpha-D-Glucosyl](n-1)-alpha-D-glucopyranoside => alpha,alpha-Trehalose. 1-alpha-D-[(1->4)-alpha-D-Glucosyl](n-1)-alpha-D-glucopyranoside + H2O <=> alpha,alpha-Trehalose + Maltodextrin (R11256, EC 3.2.1.141). Catalysed by maltooligosyltrehalose trehalohydrolase: treZ (MNVM_23400).

## Further reactions
- Starch => D-Glucose 1-phosphate. Starch + Orthophosphate <=> Amylose + D-Glucose 1-phosphate (R02111, EC 2.4.1.1). Catalysed by glycogen phosphorylase: glgP (MNVM_05260); 4-alpha-glucanotransferase: malQ (MNVM_23370).
- D-Glucose => D-Glucose 6-phosphate. ATP + D-Glucose <=> ADP + D-Glucose 6-phosphate (R00299, EC 2.7.1.2). Catalysed by glucokinase: MNVM_11600.
- alpha,alpha-Trehalose => D-Glucose. alpha,alpha-Trehalose + H2O <=> 2 D-Glucose (R00010, EC 3.2.1.28). Catalysed by alpha,alpha-trehalase: MNVM_03820.
- D-Glucose 6-phosphate <=> D-Fructose 6-phosphate (R00771, EC 5.3.1.9). Catalysed by glucose-6-phosphate isomerase: pgi (MNVM_09490).
- UDP-glucose + D-Glucose 6-phosphate => alpha,alpha'-Trehalose 6-phosphate. UDP-glucose + alpha-D-Glucose 6-phosphate <=> UDP + alpha,alpha'-Trehalose 6-phosphate (R02737, EC 2.4.1.15). Catalysed by trehalose 6-phosphate synthase: otsA (MNVM_24590).
- alpha,alpha'-Trehalose 6-phosphate => alpha,alpha-Trehalose. alpha,alpha'-Trehalose 6-phosphate + H2O <=> alpha,alpha-Trehalose + Orthophosphate (R02778, EC 3.1.3.12). Catalysed by trehalose 6-phosphate phosphatase: otsB (MNVM_28620).
- D-Glucose 1-phosphate + ADP-glucose => alpha-Maltose 1-phosphate. ADP-glucose + D-Glucose 1-phosphate <=> ADP + alpha-Maltose 1-phosphate (R11530, EC 2.4.1.342). Catalysed by alpha-maltose-1-phosphate synthase: glgA (MNVM_06460).
- alpha-Maltose 1-phosphate => Amylose. alpha-Maltose 1-phosphate + Amylose(n) <=> Orthophosphate + Amylose(n+2) (R09994, EC 2.4.99.16). Catalysed by starch synthase (maltosyl-transferring): glgE_1 (MNVM_05270), glgE_2 (MNVM_23330).
- Cellulose => Cellodextrin. Cellulose + H2O <=> Cellulose + Cellodextrin (R11307, EC 3.2.1.4). Catalysed by endoglucanase: celA1 (MNVM_34030).
- Cellodextrin <=> Cellobiose (R11308, EC 3.2.1.4). Catalysed by endoglucanase: celA1.
- Starch <=> Dextrin + Maltose (R02112, EC 3.2.1.1). Catalysed by maltose alpha-D-glucosyltransferase / alpha-amylase: treS (MNVM_23360).
- Maltose => D-Glucose. Maltose + H2O <=> 2 D-Glucose (R00028, EC 3.2.1.20). Catalysed by alpha-glucosidase: aglA (MNVM_04550).
- Maltose <=> alpha,alpha-Trehalose (R01557, EC 5.4.99.16). Catalysed by maltose alpha-D-glucosyltransferase / alpha-amylase: treS.
- Maltose => D-Glucose + Amylose. Amylose + n D-Glucose <=> n Maltose (R05196, EC 2.4.1.25). Catalysed by 4-alpha-glucanotransferase: malQ.
- Maltose => alpha-Maltose 1-phosphate. ATP + Maltose <=> ADP + alpha-Maltose 1-phosphate (R09945, EC 2.7.1.175). Catalysed by maltokinase: mak (MNVM_23350).
- Maltodextrin => Maltose. Maltodextrin + H2O <=> Maltose (R11262, EC 3.2.1.1). Catalysed by maltose alpha-D-glucosyltransferase / alpha-amylase: treS.
- Sucrose => D-Glucose + D-Fructose. Sucrose + H2O <=> D-Fructose + D-Glucose (R00801, EC 3.2.1.20). Catalysed by alpha-glucosidase: aglA.

The pathway described above: Starch and sucrose metabolism - Mycobacterium novum
KEGG pathway mnm00500
Class: Metabolism > Carbohydrate metabolism

## Modules complete in this genome
- Glycogen biosynthesis, glucose-1P => glycogen/starch (M00854)
